Phosphatidylglycerol biosynthesis in Strongyloides papillosus

Class: Phospholipid metabolism. Proteins placed by automatic annotation (unreviewed entries).

Sub-pathway: phosphatidylglycerol from CDP-diacylglycerol
Step 1 of 2: CDP-diacylglycerol--glycerol-3-phosphate 1-phosphatidyltransferase (EC 2.7.8.5). Genes: A0A0N5BD79
  a CDP-1,2-diacyl-sn-glycerol + sn-glycerol 3-phosphate = a 1,2-diacyl-sn-glycero-3-phospho-(1'-sn-glycero-3'-phosphate) + CMP + H(+) [RHEA:12593]
